Glyoxylate cycle in Pannonibacter phragmitetus

Class: Carbohydrate metabolism. Proteins placed by automatic annotation (unreviewed entries).

Sub-pathway: (S)-malate from isocitrate
Step 2 of 2: malate synthase (EC 2.3.3.9). Genes: glcB (APZ00_23630, A0A0L0J7K0)
  glyoxylate + acetyl-CoA + H2O = (S)-malate + CoA + H(+) [RHEA:18181]
